Pyridoxal 5'-phosphate biosynthesis in Streptomyces caeruleatus

Class: Cofactor biosynthesis. Proteins placed by automatic annotation (unreviewed entries).

Member: pyridoxal 5'-phosphate synthase (glutamine hydrolyzing) (EC 4.3.3.6). Genes: pdxS (AQJ67_30660, A0A101TRS7)
  aldehydo-D-ribose 5-phosphate + D-glyceraldehyde 3-phosphate + L-glutamine = pyridoxal 5'-phosphate + L-glutamate + phosphate + 3 H2O + H(+) [RHEA:31507]
Member: pyridoxal 5'-phosphate synthase (glutamine hydrolyzing) (EC 4.3.3.6); glutaminase (EC 3.5.1.2). Genes: pdxT (AQJ67_30655, A0A101TRX3)
  aldehydo-D-ribose 5-phosphate + D-glyceraldehyde 3-phosphate + L-glutamine = pyridoxal 5'-phosphate + L-glutamate + phosphate + 3 H2O + H(+) [RHEA:31507]
  L-glutamine + H2O = L-glutamate + NH4(+) [RHEA:15889]
